Pathway: Phosphonate and phosphinate metabolism - Patella vulgata (common limpet)
KEGG pathway pvul00440
Organism: Patella vulgata (common limpet) (Eukaryotes > Animals > other Protostomes > Mollusks)
Genes are placed on KEGG's reference pathway by orthology. The organism may not use every step.
Only part of this genome's gene assignments is listed here.
Class: Metabolism > Metabolism of other amino acids

[Reactions]
- Phosphoenolpyruvate <=> 3-Phosphonopyruvate (R00661, EC 5.4.2.9). Catalysed by phosphoenolpyruvate phosphomutase: 126825161.
- 3-Phosphonopyruvate => Phosphonoacetaldehyde. 3-Phosphonopyruvate <=> Phosphonoacetaldehyde + CO2 (R04053, EC 4.1.1.82). Catalysed by phosphonopyruvate decarboxylase: 126824792.
- 2-Aminoethylphosphonate => CMP-2-aminoethylphosphonate. CTP + 2-Aminoethylphosphonate <=> Diphosphate + CMP-2-aminoethylphosphonate (R04247, EC 2.7.7.14). Catalysed by ethanolamine-phosphate cytidylyltransferase: 126810106.
- CMP-2-aminoethylphosphonate => Diacylglyceryl-2-aminoethylphosphonate. CMP-2-aminoethylphosphonate + 1,2-Diacyl-sn-glycerol <=> CMP + Diacylglyceryl-2-aminoethylphosphonate (R04920, EC 2.7.8.1). Catalysed by ethanolaminephosphotransferase: 126818744; choline/ethanolamine phosphotransferase: 126823839.
- N-Trimethyl-2-aminoethylphosphonate => CMP-N-trimethyl-2-aminoethylphosphonate. CTP + N-Trimethyl-2-aminoethylphosphonate <=> Diphosphate + CMP-N-trimethyl-2-aminoethylphosphonate (R02590, EC 2.7.7.15). Catalysed by choline-phosphate cytidylyltransferase: 126828861.
- CMP-N-trimethyl-2-aminoethylphosphonate => Diacylglyceryl-N-trimethyl-2-aminoethylphosphonate. CMP-N-trimethyl-2-aminoethylphosphonate + 1,2-Diacyl-sn-glycerol <=> CMP + Diacylglyceryl-N-trimethyl-2-aminoethylphosphonate (R04922, EC 2.7.8.2). Catalysed by choline/ethanolamine phosphotransferase: 126823839.
